Organism: Pleomassaria siparia CBS 279.74. Proteins placed by automatic annotation (unreviewed entries).

Sub-pathway: (R,R)-butane-2,3-diol from pyruvate
Step 2 of 3: acetolactate decarboxylase (EC 4.1.1.5). Genes: K504DRAFT_447936 (A0A6G1K032)
  (2S)-2-acetolactate + H(+) = (R)-acetoin + CO2 [RHEA:21580]

Pathway: (R,R)-butane-2,3-diol biosynthesis (polyol metabolism) in Pleomassaria siparia CBS 279.74.
